Organism: Barnesiella viscericola DSM 18177 C46, genome GCF_000512915.1 (Bacteroidota); 21 of 21 orthologous groups of one pathway present.

- RpsA, Ribosomal protein S1 (COG0539): BARVI_RS06700 (WP_025278489.1, 840 aa), BARVI_RS09205 (WP_025278961.1, 598 aa)
- RpsB, Ribosomal protein S2 (COG0052): BARVI_RS08210 (WP_025278765.1, 281 aa)
- RpsC, Ribosomal protein S3 (COG0092): BARVI_RS08060 (WP_025278743.1, 241 aa)
- RpsD, Ribosomal protein S4 or related protein (COG0522): BARVI_RS08155 (WP_025278759.1, 202 aa)
- RpsE, Ribosomal protein S5 (COG0098): BARVI_RS08115 (WP_025278751.1, 172 aa)
- RpsF, Ribosomal protein S6 (COG0360): BARVI_RS02075 (WP_025277636.1, 119 aa)
- RpsG, Ribosomal protein S7 (COG0049): BARVI_RS08015 (WP_025278735.1, 158 aa)
- RpsH, Ribosomal protein S8 (COG0096): BARVI_RS08100 (WP_025278748.1, 131 aa)
- RpsI, Ribosomal protein S9 (COG0103): BARVI_RS08205 (WP_025278764.1, 128 aa)
- RpsJ, Ribosomal protein S10 (COG0051): BARVI_RS08025 (WP_008862860.1, 101 aa)
- RpsK, Ribosomal protein S11 (COG0100): BARVI_RS08150 (WP_025278758.1, 129 aa)
- RpsL, Ribosomal protein S12 (COG0048): BARVI_RS08010 (WP_008862863.1, 134 aa)
- RpsM, Ribosomal protein S13 (COG0099): BARVI_RS08145 (WP_025278757.1, 126 aa)
- RpsN, Ribosomal protein S14 (COG0199): BARVI_RS08095 (WP_008862846.1, 89 aa)
- RpsO, Ribosomal protein S15P/S13E (COG0184): BARVI_RS05250 (WP_025278228.1, 91 aa)
- RpsP, Ribosomal protein S16 (COG0228): BARVI_RS02630 (WP_025277736.1, 190 aa)
- RpsQ, Ribosomal protein S17 (COG0186): BARVI_RS08075 (WP_025278745.1, 85 aa)
- RpsR, Ribosomal protein S18 (COG0238): BARVI_RS02080 (WP_008861846.1, 89 aa)
- RpsS, Ribosomal protein S19 (COG0185): BARVI_RS08050 (WP_025278741.1, 89 aa)
- RpsT, Ribosomal protein S20 (COG0268): BARVI_RS07790 (WP_008862907.1, 83 aa)
- RpsU, Ribosomal protein S21 (COG0828): BARVI_RS10735 (WP_025279246.1, 63 aa)

Pathway or system: Ribosome 30S subunit.
